MapMan bin: Nutrient uptake > nitrogen assimilation > systemic nitrogen signalling > signalling polypeptide (CEPD)
Species: Manihot esculenta
Database: MapMan bin assignment (MapMan store resource 540)
Identifier: 25.1.1.3
Parent bin: Nutrient uptake > nitrogen assimilation > systemic nitrogen signalling

Genes assigned to this bin (2):
- LOC110610704 (monothiol glutaredoxin-S9)
- LOC122723641 (monothiol glutaredoxin-S9-like)
